472705.4 (emmamglass/ProbioticsAndWomensHealth): Methane metabolism
Organism: Pantoea conspicua
11 reactions and 19 genes.
The model file names no subsystems; reactions are grouped by the subsystem or pathway that their identifiers have in BiGG, VMH, KEGG or MetaCyc, so a group may be only a fragment of its pathway.
Identifiers like mew:MSWAN_0206 are KEGG genes, often of other species, which seem to stand in for this genome's matching genes.

1. (2S)-Lactyl-2-Diphospho-5'-Guanosine:7,8-Didemethyl-8-Hydroxy-5-Deazariboflavin Lactylphosphotransferase (rxn16235_c), EC 2.7.8.28
   7,8-didemethyl-8-hydroxy-5-deazariboflavin + lactyl-(2)-diphospho-(5')-guanosine → 10-[(2S,3S,4R)-5-{[(1S)-1-carboxylatoethyl phosphonato]oxy}-2,3,4-trihydroxypentyl]-8-hydroxy- 2,4-dioxo-2H,3H,4H,10H-pyrimido[4,5-b]quinolin-3-ide + H+ + GMP  (cytosol)
   Genes: mew:MSWAN_0206

2. D-Arabino-Hex-3-Ulose-6-Phosphate Isomerase (rxn03644_c), EC 5.3.1.27
   D-arabino-6-Phospho-hex-3-ulose ⇌ D-fructose-6-phosphate  (cytosol)
   Genes: sof:NCTC11214_04390

3. Fructose-1,6-Bisphosphatase, Putative / D-Fructose-1,6-Bisphosphate 1-Phosphohydrolase, Putative / Fbpase, Putative (rxn31218_c), EC 3.1.3.11
   D-fructose-1,6-bisphosphate + H2O ⇌ Phosphate + D-fructose-6-phosphate  (cytosol)
   Genes: pagc:BEE12_06235 or pagc:BEE12_04295

4. Phosphofructokinase (rxn34257_c), EC 2.7.1.11
   ATP + D-fructose-6-phosphate ⇌ ADP + H+ + D-fructose-1,6-bisphosphate  (cytosol)
   Genes: pagg:AL522_13715 or pva:Pvag_1290 or pva:Pvag_3162

5. Fructose-Bisphosphate Aldolase, Putative (rxn31335_c), EC 4.1.2.13
   Glycerone-phosphate + Glyceraldehyde3-phosphate ⇌ D-fructose-1,6-bisphosphate  (cytosol)
   Genes: pam:PANA_3203 or pva:Pvag_1293

6. RXN-2962 (rxn38970_c), EC 1.-.-.-, 1.1.1.284
   S-(Hydroxymethyl)glutathione + NAD ⇌ S-Formylglutathione + NADH + H+  (cytosol)
   Genes: pagc:BEE12_00755 or scl:sce0475

7. S-FORMYLGLUTATHIONE-HYDROLASE-RXN (rxn38706_c), EC 3.1.2.12
   H2O + S-Formylglutathione ⇌ GSH + Formate + H+  (cytosol)
   Genes: pey:EE896_06515

8. Formate dehydrogenase (NADP+) (rxn33750_c), EC 1.17.1.10, 1.2.1.43
   NADP + Formate → NADPH + CO2  (cytosol)
   Genes: gem:GM21_0673 or daf:Desaf_1699

9. rxn07849 (rxn07849_c), EC 1.2.99.5
   Formylmethanofuran + H2O ⇌ Methanofuran + Formate  (cytosol)
   Genes: afg:AFULGI_00004370

10. 5,10-methylenetetrahydromethanopterin:glycine hydroxymethyltransferase (rxn15964_c), EC 2.1.2.-, 2.1.2.1
   H4MPT + L-Serine ⇌ 5,10-Methylenetetrahydromethanopterin + H2O + Glycine  (cytosol)
   Genes: aji:C0Z10_10315 or pagc:BEE12_02135 or psts:E05_26990

11. L-glutamate:coenzyme gamma-F420-2 (ADP-forming) (rxn16238_c), EC 6.3.2.32
   Coenzyme F420 + ATP + L-Glutamate → 5-O-({[(2S)-1-{[(1S)-1-carboxylato-4-{[(1S)-1-carboxylato-4-{[(1S)-1,3-dicarboxylatopropyl]amino}-4-oxobutyl]amino}-4-oxobutyl]amino}-1-oxopropan-2-yl]oxy}phosphinato)-1-deoxy-1-(8-hydroxy-2,4-dioxo-2H-pyrimido[4,5-b]quinolin-3-id-10(4H)-yl)-D-ribitol + ADP + Phosphate + H+  (cytosol)
   Genes: cman:A9D14_02485

Genes: mew:MSWAN_0206, sof:NCTC11214_04390, pagc:BEE12_00755, scl:sce0475, pey:EE896_06515, aji:C0Z10_10315, pagc:BEE12_02135, psts:E05_26990, pagc:BEE12_06235, pagc:BEE12_04295, pagg:AL522_13715, pva:Pvag_1290, pva:Pvag_3162, pam:PANA_3203, pva:Pvag_1293, gem:GM21_0673, daf:Desaf_1699, cman:A9D14_02485, afg:AFULGI_00004370